EMBL GEMs Terrimicrobium sacchariphilum NM 5: Methylglyoxal Metabolism
Organism: Terrimicrobium sacchariphilum NM 5
4 reactions and 6 genes.
The model file names no subsystems; reactions are grouped by the subsystem or pathway that their identifiers have in BiGG, VMH, KEGG or MetaCyc, so a group may be only a fragment of its pathway.

1. Methylglyoxal synthase (MGSA), EC 4.2.3.3
   Dihydroxyacetone phosphate → Methylglyoxal + Phosphate  (cytosol)
   Genes: WP_084400750.1 (can also be spontaneous)

2. Aldose reductase (methylglyoxal) (ALR2), EC 1.1.1.-
   H+ + Methylglyoxal + NADPH → Acetol + NADP+  (cytosol)
   Genes: WP_075081329.1

3. Lactoylglutathione lyase (LGTHL), EC 4.4.1.5
   Reduced glutathione + Methylglyoxal → (R)-S-Lactoylglutathione  (cytosol)
   Genes: WP_075078974.1 or WP_075080374.1

4. Hydroxyacylglutathione hydrolase (GLYOX), EC 3.1.2.6
   H2O + (R)-S-Lactoylglutathione → Reduced glutathione + H+ + D-Lactate  (cytosol)
   Genes: WP_075078637.1 or WP_075079133.1

Genes: WP_075081329.1, WP_075078637.1, WP_075079133.1, WP_075078974.1, WP_075080374.1, WP_084400750.1